Glyoxylate and dicarboxylate metabolism - Methyloprofundus sp. INp10_methR40d
KEGG pathway mein00630
Organism: Methyloprofundus sp. INp10_methR40d (Prokaryotes > Bacteria > other Gammaproteobacteria > Methyloprofundus)
The steps and any description are KEGG's general ones. This genome's genes are matched to them by orthology.
Class: Metabolism > Carbohydrate metabolism

Glyoxylate cycle (module M00012, partly present):
Step 1: Acetyl-CoA + Oxaloacetate <=> Citrate. Citrate + CoA <=> Acetyl-CoA + H2O + Oxaloacetate (R00351, EC 2.3.3.1). Catalysed by citrate synthase: methR_P0098.
Step 2: Citrate <=> cis-Aconitate. Citrate <=> cis-Aconitate + H2O (R01325, EC 4.2.1.3). Catalysed by aconitate hydratase 2 / 2-methylisocitrate dehydratase: methR_P1412.
Step 3: cis-Aconitate <=> Isocitrate. Isocitrate <=> cis-Aconitate + H2O (R01900, EC 4.2.1.3). Catalysed by aconitate hydratase 2 / 2-methylisocitrate dehydratase: methR_P1412.
Step 4: Isocitrate => Glyoxylate. Reaction R00479. No gene is listed for this step.
Step 5: Acetyl-CoA + Glyoxylate => (S)-Malate. L-Malyl-CoA <=> Acetyl-CoA + Glyoxylate (R00473, EC 4.1.3.24). Catalysed by malyl-CoA/(S)-citramalyl-CoA lyase: methR_P0949. Then: L-Malyl-CoA + H2O <=> (S)-Malate + CoA (R10612). No gene is listed for this reaction.
Step 6: (S)-Malate <=> Oxaloacetate. (S)-Malate + NAD+ <=> Oxaloacetate + NADH + H+ (R00342, EC 1.1.1.37). Catalysed by malate dehydrogenase: methR_P0718.

Further reactions:
L-erythro-3-Methylmalyl-CoA => Propanoyl-CoA + Glyoxylate. Propanoyl-CoA + Glyoxylate <=> L-erythro-3-Methylmalyl-CoA (R00934, EC 4.1.3.24). Catalysed by malyl-CoA/(S)-citramalyl-CoA lyase: methR_P0949.
2-Phosphoglycolate => Glycolate. 2-Phosphoglycolate + H2O <=> Glycolate + Orthophosphate (R01334, EC 3.1.3.18). Catalysed by phosphoglycolate phosphatase: methR_P3722.
Glycolate + Oxygen <=> Glyoxylate + Hydrogen peroxide (R00475, EC 1.1.3.15). Catalysed by glycolate dehydrogenase FAD-linked subunit: methR_P2395; glycolate dehydrogenase FAD-binding subunit: methR_P2396; glycolate dehydrogenase iron-sulfur subunit: methR_P2397.
Glyoxylate + L-Glutamate => 2-Oxoglutarate + Glycine. Glycine + 2-Oxoglutarate <=> Glyoxylate + L-Glutamate (R00372, EC 2.6.1.44). Catalysed by alanine-glyoxylate transaminase / serine-glyoxylate transaminase / serine-pyruvate transaminase: methR_P2138.
Glyoxylate => Glycine. L-Alanine + Glyoxylate <=> Pyruvate + Glycine (R00369, EC 2.6.1.44). Catalysed by alanine-glyoxylate transaminase / serine-glyoxylate transaminase / serine-pyruvate transaminase: methR_P2138.
Glycine => L-Serine. 5,10-Methylenetetrahydrofolate + Glycine + H2O <=> Tetrahydrofolate + L-Serine (R00945, EC 2.1.2.1). Catalysed by glycine hydroxymethyltransferase: methR_P0715.
L-Serine + Glyoxylate <=> Hydroxypyruvate + Glycine (R00588, EC 2.6.1.45). Catalysed by alanine-glyoxylate transaminase / serine-glyoxylate transaminase / serine-pyruvate transaminase: methR_P2138.
Glycine => Ammonia. Glycine + Tetrahydrofolate + NAD+ <=> 5,10-Methylenetetrahydrofolate + Ammonia + CO2 + NADH + H+ (R01221, EC 1.4.1.27). Catalysed by glycine cleavage system P protein (glycine dehydrogenase): methR_P0394; dihydrolipoyl dehydrogenase: methR_P1056, methR_P2901; glycine cleavage system T protein (aminomethyltransferase): methR_P2392; glycine cleavage system H protein: methR_P2090.
Formate <=> CO2. Formate + NAD+ <=> H+ + CO2 + NADH (R00519, EC 1.17.1.9). Catalysed by formate dehydrogenase major subunit: methR_P2309; formate dehydrogenase beta subunit: methR_P2307.
(S)-Malate => L-Malyl-CoA. ATP + (S)-Malate + CoA <=> ADP + Orthophosphate + L-Malyl-CoA (R01256, EC 6.2.1.9). Catalysed by malate-CoA ligase subunit alpha: methR_P0951; malate-CoA ligase subunit beta: methR_P0950.
Glycolate => Glyoxylate. Glycolate + Acceptor <=> Glyoxylate + Reduced acceptor (R00476, EC 1.1.99.14). Catalysed by glycolate dehydrogenase FAD-linked subunit: methR_P2395; glycolate dehydrogenase FAD-binding subunit: methR_P2396; glycolate dehydrogenase iron-sulfur subunit: methR_P2397.
L-Glutamate => L-Glutamine. ATP + L-Glutamate + Ammonia <=> ADP + Orthophosphate + L-Glutamine (R00253, EC 6.3.1.2). Catalysed by glutamine synthetase: methR_P1924.
Hydroxypyruvate <=> 2-Hydroxy-3-oxopropanoate (R01394, EC 5.3.1.22). Catalysed by hydroxypyruvate isomerase: methR_P0966.
D-Glycerate => 2-Phospho-D-glycerate. D-Glycerate + ATP <=> 2-Phospho-D-glycerate + ADP (R08572, EC 2.7.1.165). Catalysed by glycerate 2-kinase: methR_P0716.
Acetate => Acetyl-CoA. ATP + Acetate + CoA <=> AMP + Diphosphate + Acetyl-CoA (R00235, EC 6.2.1.1). Catalysed by acetyl-CoA synthetase: methR_P2075.
4-Hydroxy-2-oxoglutarate <=> Pyruvate + Glyoxylate (R00470, EC 4.1.3.42). Catalysed by 2-dehydro-3-deoxyphosphogluconate aldolase / (4S)-4-hydroxy-2-oxoglutarate aldolase: methR_P2904.

Modules complete in this genome:
Glycine cleavage system (M00621)
